Organism: Physcomitrium patens
Source: MapMan bin assignment (MapMan store resource 542)

Genes assigned to this bin (1):
- pp3c11_19460v3.1

MapMan bin: Cell division > cell cycle organisation > metaphase to anaphase transition > Anaphase-Promoting Complex/Cyclosome (APC/C)-dependent ubiquitination > APC/C E3 ubiquitin protein ligase complex > platform subcomplex > component APC1
Identifier: 13.2.4.1.1.1.1
Parent bin: Cell division > cell cycle organisation > metaphase to anaphase transition > Anaphase-Promoting Complex/Cyclosome (APC/C)-dependent ubiquitination > APC/C E3 ubiquitin protein ligase complex > platform subcomplex
